A KEGG organism pathway
Organism: Mycolicibacterium anyangense (Prokaryotes > Bacteria > Actinomycetota > Mycolicibacterium)
Genes are placed on KEGG's reference pathway by orthology. The organism may not use every step.

## Genes
- MANY_35210: N-acetylmuramoyl-L-alanine amidase [K01448; EC 3.5.1.28]
- MANY_38660: N-acetylmuramoyl-L-alanine amidase [K01448; EC 3.5.1.28]
- htrA (MANY_25190): serine protease HtrA [K04771; EC 3.4.21.107]
- ppiA (MANY_38430): putative peptidyl-prolyl cis-trans isomerase [K03767; EC 5.2.1.8]
- MANY_00120: hypothetical protein [K03367; EC 6.1.1.13]

Name of this pathway: Cationic antimicrobial peptide (CAMP) resistance - Mycolicibacterium anyangense
KEGG pathway many01503
Class: Human Diseases > Drug resistance: antimicrobial
